Organism: Marchantia polymorpha
Source: MapMan bin assignment (PLAZA 5.0)

Genes assigned to this bin (1):
- Mapoly0154s0043

MapMan bin: Lipid metabolism > lipid degradation > glycerol metabolism > NAD-dependent glycerol-3-phosphate dehydrogenase
Identifier: 5.7.4.3
Parent bin: Lipid metabolism > lipid degradation > glycerol metabolism
